Organism: Teladorsagia circumcincta. Proteins placed by automatic annotation (unreviewed entries).

Member: fructose-bisphosphatase (EC 3.1.3.11). Genes: TELCIR_18297 (A0A2G9TRW7), TELCIR_07392 (A0A2G9UKG0)
  beta-D-fructose 1,6-bisphosphate + H2O = beta-D-fructose 6-phosphate + phosphate [RHEA:11064]
Member: triose-phosphate isomerase (EC 5.3.1.1). Genes: TELCIR_03636 (A0A2G9UW31)
  D-glyceraldehyde 3-phosphate = dihydroxyacetone phosphate [RHEA:18585]
Other members. Genes: TELCIR_07390 (A0A2G9UKJ4), TELCIR_07389 (A0A2G9UKS5)

Pathway: gluconeogenesis (carbohydrate biosynthesis) in Teladorsagia circumcincta.
